Metabolism and regulation (part 1 of 2)

Organism: Saccharum spontaneum
Source: Plant Reactome R-SSP-2744345; GO: metabolic process (GO:0008152)

Inferred computationally, by protein orthology, from the curated rice pathway; names of forms and residue numbers follow that pathway's proteins.

Child pathways:
- Generation of precursor metabolites and energy
- Amino acid metabolism
- Amine and polyamine biosynthesis
- Carbohydrate metabolism
- Cofactor biosyntheses
- Detoxification
- Hormone signaling, transport, and metabolism
- Secondary metabolism
- Fatty acid and lipid metabolism
- Inorganic nutrients metabolism
- Nucleotide metabolism
- Photorespiration

Participating genes (sub-pathways included) (1753): Sspon.01G0000340-1A, Sspon.01G0000340-2C, Sspon.01G0000640-2B, Sspon.01G0000640-3C, Sspon.01G0000900-1A, Sspon.01G0000900-2B, Sspon.01G0000900-3D, Sspon.01G0000990-1A, Sspon.01G0000990-2B, Sspon.01G0000990-4D, Sspon.01G0001020-1A, Sspon.01G0001020-2B, Sspon.01G0001090-1A, Sspon.01G0001090-1T, Sspon.01G0001090-2B, Sspon.01G0001090-3C, Sspon.01G0001090-4D, Sspon.01G0001480-2B, Sspon.01G0001540-1A, Sspon.01G0001540-1P, Sspon.01G0001540-3C, Sspon.01G0001540-4D, Sspon.01G0001790-1A, Sspon.01G0001790-3D, Sspon.01G0001840-4D, Sspon.01G0002050-1A, Sspon.01G0002050-2B, Sspon.01G0002050-3C, Sspon.01G0002050-4D, Sspon.01G0002150-1P, Sspon.01G0002150-2B, Sspon.01G0002150-4D, Sspon.01G0002380-1A, Sspon.01G0002380-3C, Sspon.01G0002380-4D, Sspon.01G0002570-3D, Sspon.01G0003500-1A, Sspon.01G0003500-1P, Sspon.01G0003500-2B, Sspon.01G0003870-2B, Sspon.01G0003870-3C, Sspon.01G0003870-4D, Sspon.01G0004390-1A, Sspon.01G0004390-1P, Sspon.01G0004390-2B, Sspon.01G0004390-4D, Sspon.01G0004400-1A, Sspon.01G0004400-2B, Sspon.01G0004400-3C, Sspon.01G0004410-2B, Sspon.01G0004670-2C, Sspon.01G0004790-1A, Sspon.01G0004790-2D, Sspon.01G0004900-1A, Sspon.01G0004900-2B, Sspon.01G0004900-3D, Sspon.01G0005150-1A, Sspon.01G0005150-1P, Sspon.01G0005150-3D, Sspon.01G0005210-2B, Sspon.01G0005210-3D, Sspon.01G0005260-2B, Sspon.01G0005650-3D, Sspon.01G0005730-1A, Sspon.01G0005730-1P, Sspon.01G0005730-2B, Sspon.01G0005730-2P, Sspon.01G0005730-3D, Sspon.01G0006050-2B, Sspon.01G0006050-3D, Sspon.01G0006520-3D, Sspon.01G0006700-1A, Sspon.01G0006700-3D, Sspon.01G0007010-1A, Sspon.01G0007010-1P, Sspon.01G0007010-2C, Sspon.01G0007130-1A, Sspon.01G0007280-1A, Sspon.01G0007280-2C, Sspon.01G0007380-2B, Sspon.01G0007380-3D, Sspon.01G0007450-2B, Sspon.01G0007450-3C, Sspon.01G0007450-4D, Sspon.01G0007690-1A, Sspon.01G0007690-1P, Sspon.01G0007690-2C, Sspon.01G0007760-1A, Sspon.01G0007760-2B, Sspon.01G0007800-1A, Sspon.01G0007840-1P, Sspon.01G0007840-2D, Sspon.01G0008460-1A, Sspon.01G0008460-1P, Sspon.01G0008670-2B, Sspon.01G0009250-2B, Sspon.01G0009280-1A, Sspon.01G0009300-3C, Sspon.01G0009540-2D, Sspon.01G0009830-3C, Sspon.01G0009830-4D, Sspon.01G0010360-1A, Sspon.01G0010360-3C, Sspon.01G0011400-1A, Sspon.01G0011480-2C, Sspon.01G0011490-1A, Sspon.01G0011490-3D, Sspon.01G0011850-2B, Sspon.01G0011850-3C, Sspon.01G0011920-3C, Sspon.01G0012490-1A, Sspon.01G0012510-3C, Sspon.01G0012550-1A, Sspon.01G0012880-1A, Sspon.01G0012880-2B, Sspon.01G0012880-4D, Sspon.01G0013030-1A, Sspon.01G0013030-3C, Sspon.01G0013030-4D, Sspon.01G0013100-1A, Sspon.01G0013100-2D, Sspon.01G0013460-3C, Sspon.01G0013770-1A, Sspon.01G0013910-1A, Sspon.01G0013910-2B, Sspon.01G0013910-3C, Sspon.01G0013910-4D, Sspon.01G0014040-3C, Sspon.01G0014050-3C, Sspon.01G0014050-4D, Sspon.01G0014750-2C, Sspon.01G0014750-3D, Sspon.01G0015050-1A, Sspon.01G0015220-3D, Sspon.01G0015320-1A, Sspon.01G0015320-2C, Sspon.01G0015370-1A, Sspon.01G0015370-2C, Sspon.01G0015380-1A, Sspon.01G0015460-1A, Sspon.01G0015460-2B, Sspon.01G0015460-3D, Sspon.01G0015680-1A, Sspon.01G0015680-2B, Sspon.01G0015680-3C, Sspon.01G0015680-4D, Sspon.01G0016730-1A, Sspon.01G0016730-2B, Sspon.01G0016730-3C, Sspon.01G0016730-4D, Sspon.01G0017070-1A, Sspon.01G0017070-2D, Sspon.01G0017760-1A, Sspon.01G0017760-1P, Sspon.01G0017760-2B, Sspon.01G0017760-4D, Sspon.01G0017910-2B, Sspon.01G0017910-3D, Sspon.01G0018000-2C, Sspon.01G0018000-3D, Sspon.01G0018500-2B, Sspon.01G0018500-3C, Sspon.01G0018650-1A, Sspon.01G0018650-1T, Sspon.01G0018650-3C, Sspon.01G0018650-4D, Sspon.01G0019580-1A, Sspon.01G0020500-2C, Sspon.01G0020510-4D, Sspon.01G0020910-1A, Sspon.01G0020910-4D, Sspon.01G0020930-1A, Sspon.01G0020930-2B, Sspon.01G0020930-3D, Sspon.01G0021090-2B, Sspon.01G0021090-4D, Sspon.01G0021250-1A, Sspon.01G0021250-1P, Sspon.01G0021250-2C, Sspon.01G0022110-1A, Sspon.01G0022110-3C, Sspon.01G0022120-1A, Sspon.01G0022540-2D, Sspon.01G0022550-1A, Sspon.01G0022570-1A, Sspon.01G0022670-1A, Sspon.01G0022670-2B, Sspon.01G0022670-3C, Sspon.01G0022670-4D, Sspon.01G0022960-1A, Sspon.01G0022960-3C, Sspon.01G0022960-4D, Sspon.01G0023150-1A, Sspon.01G0023150-2B, Sspon.01G0023480-1A, Sspon.01G0023480-2C, Sspon.01G0023480-3D, Sspon.01G0023790-1A, Sspon.01G0023790-1P, Sspon.01G0023790-3C, Sspon.01G0024170-1A, Sspon.01G0024170-1P, Sspon.01G0024170-2D, Sspon.01G0024180-1A, Sspon.01G0024180-2C, Sspon.01G0024190-1P, Sspon.01G0024190-3C, Sspon.01G0024440-1P, Sspon.01G0024890-1A, Sspon.01G0024910-1A, Sspon.01G0024910-2C, Sspon.01G0025920-4D, Sspon.01G0025930-1A, Sspon.01G0025930-2B, Sspon.01G0026110-2B, Sspon.01G0026480-1A, Sspon.01G0026870-2D, Sspon.01G0027110-1A, Sspon.01G0027400-1A, Sspon.01G0027400-2B, Sspon.01G0027400-3C, Sspon.01G0027400-4D, Sspon.01G0027670-1A, Sspon.01G0027670-4D, Sspon.01G0028160-1A, Sspon.01G0028160-2B, Sspon.01G0028160-4D, Sspon.01G0028570-1A, Sspon.01G0028570-1P, Sspon.01G0028570-2P, Sspon.01G0029440-2B, Sspon.01G0029440-4D, Sspon.01G0029500-1A, Sspon.01G0029520-2B, Sspon.01G0029580-1A, Sspon.01G0029580-1P, Sspon.01G0029580-2B, Sspon.01G0029580-2P, Sspon.01G0029730-1A, Sspon.01G0029730-1P, Sspon.01G0029730-2C, Sspon.01G0029940-1P, Sspon.01G0029940-2P, Sspon.01G0030000-1A, Sspon.01G0030020-1P, Sspon.01G0030310-1A, Sspon.01G0030310-2B, Sspon.01G0030500-1P, Sspon.01G0030520-1A, Sspon.01G0030520-1P, Sspon.01G0030520-2D, Sspon.01G0030810-2B, Sspon.01G0030830-2P, Sspon.01G0030830-3C, Sspon.01G0030920-1P, Sspon.01G0030920-3C, Sspon.01G0031250-1A, Sspon.01G0031250-1T, Sspon.01G0031250-3C, Sspon.01G0031480-1A, Sspon.01G0031510-1A, Sspon.01G0031750-1A, Sspon.01G0031750-2B, Sspon.01G0031750-3D, Sspon.01G0032000-2B, Sspon.01G0032570-1A, Sspon.01G0032570-1P, Sspon.01G0032570-2P, Sspon.01G0032840-2D, Sspon.01G0033040-1A, Sspon.01G0033040-1P, Sspon.01G0033040-2D, Sspon.01G0033120-1A, Sspon.01G0033120-2D, Sspon.01G0033390-1A, Sspon.01G0033390-1P, Sspon.01G0033390-2D, Sspon.01G0034490-2C, Sspon.01G0034590-1B, Sspon.01G0034590-2C, Sspon.01G0034630-2C, Sspon.01G0034960-2C, Sspon.01G0034990-2C, Sspon.01G0035110-1B, Sspon.01G0035110-2C, Sspon.01G0035250-1B, Sspon.01G0035250-2D, Sspon.01G0036410-1B, Sspon.01G0036410-2C, Sspon.01G0036540-2C, Sspon.01G0036540-3D, Sspon.01G0037250-1P, Sspon.01G0037250-2D, Sspon.01G0037460-1B, Sspon.01G0037460-2D, Sspon.01G0037840-2C, Sspon.01G0038260-1B, Sspon.01G0038260-2D, Sspon.01G0038290-1B, Sspon.01G0038290-1T, Sspon.01G0038290-2D, Sspon.01G0038650-2C, Sspon.01G0038650-3D, Sspon.01G0039210-1B, Sspon.01G0039210-3D, Sspon.01G0039510-1B, Sspon.01G0039980-1P, Sspon.01G0039980-2C, Sspon.01G0039980-2P, Sspon.01G0040380-3D, Sspon.01G0040630-1B, Sspon.01G0041040-1B, Sspon.01G0041040-1T, Sspon.01G0041040-2C, Sspon.01G0042730-2C, Sspon.01G0042730-3D, Sspon.01G0043650-1B, Sspon.01G0043790-1B, Sspon.01G0043790-1P, Sspon.01G0043790-3D, Sspon.01G0044190-1B, Sspon.01G0044190-2C, Sspon.01G0044190-3D, Sspon.01G0044500-1B, Sspon.01G0044500-2P, Sspon.01G0044990-2C, Sspon.01G0044990-3D, Sspon.01G0045300-1B, Sspon.01G0045300-2C, Sspon.01G0046550-1B, Sspon.01G0046550-2P, Sspon.01G0046600-1B, Sspon.01G0046600-2D, Sspon.01G0046630-1B, Sspon.01G0046630-2D, Sspon.01G0047900-1B, Sspon.01G0048010-2D, Sspon.01G0048620-1B, Sspon.01G0049240-1B, Sspon.01G0049240-2D, Sspon.01G0049620-1B, Sspon.01G0049620-2D, Sspon.01G0049850-1B, Sspon.01G0049950-1B, Sspon.01G0050560-2D, Sspon.01G0051090-1C, Sspon.01G0051310-1C, Sspon.01G0051520-1C, Sspon.01G0051520-2D, Sspon.01G0052040-2P, Sspon.01G0052050-2P, Sspon.01G0052050-3P, Sspon.01G0052330-1C, Sspon.01G0052330-1P, Sspon.01G0052330-1T, Sspon.01G0052390-1C, Sspon.01G0052390-2D, Sspon.01G0052770-1C, Sspon.01G0052770-1P, Sspon.01G0052830-1C, Sspon.01G0052830-1T, Sspon.01G0057170-1D, Sspon.01G0057720-1D, Sspon.01G0060040-1D, Sspon.01G0061760-1P, Sspon.01G0062140-1D, Sspon.01G0062140-1P, Sspon.02G0000350-1A, Sspon.02G0000350-2D, Sspon.02G0000510-2B, Sspon.02G0000670-1A, Sspon.02G0000670-2C, Sspon.02G0000710-1A, Sspon.02G0000710-1P, Sspon.02G0000710-4D, Sspon.02G0001660-1P, Sspon.02G0002670-2C, Sspon.02G0003280-3D, Sspon.02G0003370-2B, Sspon.02G0003530-1A, Sspon.02G0003540-2C, Sspon.02G0003550-1A, Sspon.02G0003710-1A, Sspon.02G0003710-2B, Sspon.02G0003710-3C, Sspon.02G0003810-1A, Sspon.02G0003810-3C, Sspon.02G0004470-1A, Sspon.02G0004470-4D, Sspon.02G0004530-1A, Sspon.02G0004530-3C, Sspon.02G0004710-4D, Sspon.02G0004720-2B, Sspon.02G0005350-1A, Sspon.02G0006000-1A, Sspon.02G0006000-2C, Sspon.02G0006000-3D, Sspon.02G0006470-1A, Sspon.02G0006470-2D, Sspon.02G0007090-1P, Sspon.02G0007090-2C, Sspon.02G0007090-2P, Sspon.02G0007160-1A, Sspon.02G0007160-2C, Sspon.02G0007510-2B, Sspon.02G0007510-3D, Sspon.02G0008260-1A, Sspon.02G0008310-1T, Sspon.02G0008310-2B, Sspon.02G0008310-3D, Sspon.02G0008860-1A, Sspon.02G0008890-1A, Sspon.02G0008890-1P, Sspon.02G0009080-2B, Sspon.02G0009080-4D, Sspon.02G0009220-1A, Sspon.02G0009300-1A, Sspon.02G0009300-2C, Sspon.02G0009750-2B, Sspon.02G0009750-3C, Sspon.02G0009860-3C, Sspon.02G0009860-4D, Sspon.02G0009980-1A, Sspon.02G0009980-4D, Sspon.02G0010080-2D, Sspon.02G0010260-1P, Sspon.02G0010260-2B, Sspon.02G0010850-2C, Sspon.02G0010870-1P, Sspon.02G0010890-1P, Sspon.02G0010890-2P, Sspon.02G0010890-3C, Sspon.02G0010890-3P, Sspon.02G0010890-4D, Sspon.02G0010900-2B, Sspon.02G0011000-2B, Sspon.02G0011420-2B, Sspon.02G0011420-3C, Sspon.02G0011550-1A, Sspon.02G0011550-3C, Sspon.02G0011610-1A, Sspon.02G0011610-2B, Sspon.02G0011620-1P, Sspon.02G0011620-3C, Sspon.02G0011850-1A, Sspon.02G0011850-2B, Sspon.02G0011850-2P, Sspon.02G0011850-3C, Sspon.02G0011850-4D, Sspon.02G0012620-2B, Sspon.02G0012970-1A, Sspon.02G0012970-2B, Sspon.02G0013200-1A, Sspon.02G0013200-2C, Sspon.02G0013200-3D, Sspon.02G0013240-1A, Sspon.02G0013240-3C, Sspon.02G0013240-4D, Sspon.02G0013420-2B, Sspon.02G0013420-3C, Sspon.02G0013520-2B, Sspon.02G0013520-3D, Sspon.02G0013600-2C, Sspon.02G0013620-1A, Sspon.02G0013620-2B, Sspon.02G0013620-3C, Sspon.02G0013620-4D, Sspon.02G0013900-3D, Sspon.02G0013980-3D, Sspon.02G0014000-1A, Sspon.02G0014000-4D, Sspon.02G0014520-1A, Sspon.02G0015200-1P, Sspon.02G0015200-2B, Sspon.02G0015500-1A, Sspon.02G0015500-4D, Sspon.02G0015770-1A, Sspon.02G0015770-2B, Sspon.02G0015770-3C, Sspon.02G0016010-1A, Sspon.02G0016020-2B, Sspon.02G0016020-3C, Sspon.02G0016510-1A, Sspon.02G0016510-2B, Sspon.02G0016510-3C, Sspon.02G0016510-4D, Sspon.02G0016730-1A, Sspon.02G0016730-3C, Sspon.02G0016730-4D, Sspon.02G0017140-1P, Sspon.02G0017140-2B, Sspon.02G0017140-3C, Sspon.02G0017170-1A, Sspon.02G0017280-1A, Sspon.02G0017380-2B, Sspon.02G0017380-3C, Sspon.02G0017410-1A, Sspon.02G0017410-2C, Sspon.02G0018890-1A, Sspon.02G0018890-4D, Sspon.02G0018900-3C, Sspon.02G0018900-4D, Sspon.02G0019300-3C, Sspon.02G0019370-1A, Sspon.02G0020140-2B, Sspon.02G0020200-1A, Sspon.02G0020200-3C, Sspon.02G0020240-2B, Sspon.02G0020240-3C, Sspon.02G0020240-4D, Sspon.02G0020410-1T, Sspon.02G0020410-2C, Sspon.02G0020410-3D, Sspon.02G0020600-1A, Sspon.02G0020600-1T, Sspon.02G0020600-2B, Sspon.02G0020600-3C, Sspon.02G0020750-1A, Sspon.02G0020760-1A, Sspon.02G0021080-1P, Sspon.02G0021260-1A, Sspon.02G0021350-1A, Sspon.02G0021350-2B, Sspon.02G0021350-3C, Sspon.02G0021470-1A, Sspon.02G0021470-3D, Sspon.02G0021480-1A, Sspon.02G0021480-2C, Sspon.02G0021710-2B, Sspon.02G0021780-4P, Sspon.02G0021780-5P, Sspon.02G0021920-2C, Sspon.02G0021990-1T, Sspon.02G0021990-2C, Sspon.02G0022430-1A, Sspon.02G0022430-2D, Sspon.02G0022480-3C, Sspon.02G0022480-4D, Sspon.02G0023070-1A, Sspon.02G0023070-2B, Sspon.02G0023160-1A, Sspon.02G0023160-2C, Sspon.02G0023160-3D, Sspon.02G0023180-1P, Sspon.02G0023180-3D, Sspon.02G0023360-3C, Sspon.02G0023360-4D, Sspon.02G0023550-1A, Sspon.02G0023550-2B, Sspon.02G0023740-1A, Sspon.02G0023740-1T, Sspon.02G0024280-1A, Sspon.02G0024280-3D, Sspon.02G0026050-1A, Sspon.02G0026050-2B, Sspon.02G0026050-3C, Sspon.02G0026240-1A, Sspon.02G0026240-2C, Sspon.02G0026590-2C, Sspon.02G0026590-3D, Sspon.02G0027120-1A, Sspon.02G0027120-1T, Sspon.02G0027120-2B, Sspon.02G0027120-3C, Sspon.02G0027120-4D, Sspon.02G0027320-1A, Sspon.02G0027770-2B, Sspon.02G0027770-3C, Sspon.02G0027920-1A, Sspon.02G0027920-1P, Sspon.02G0027920-3C, Sspon.02G0028430-1A, Sspon.02G0028430-2B, Sspon.02G0028430-3C, Sspon.02G0028950-1A, Sspon.02G0028950-2B, Sspon.02G0028950-4D, Sspon.02G0030090-1T, Sspon.02G0030090-4D, Sspon.02G0030450-1A, Sspon.02G0030450-1P, Sspon.02G0030450-2C, Sspon.02G0030450-3D, Sspon.02G0030510-1A, Sspon.02G0030730-3C, Sspon.02G0030730-4D, Sspon.02G0030770-1A, Sspon.02G0030770-1P, Sspon.02G0030980-3C, Sspon.02G0031370-1A, Sspon.02G0031370-2B, Sspon.02G0031370-3D, Sspon.02G0031630-1T, Sspon.02G0031630-2B, Sspon.02G0031790-1P, Sspon.02G0031790-2B, Sspon.02G0031790-3D, Sspon.02G0031860-1A, Sspon.02G0031860-4D, Sspon.02G0031930-1A, Sspon.02G0032290-1A, Sspon.02G0032290-2B, Sspon.02G0032290-4D, Sspon.02G0032500-1A, Sspon.02G0032500-3C, Sspon.02G0032500-4D, Sspon.02G0033930-1B, Sspon.02G0033930-1P, Sspon.02G0033930-2C, Sspon.02G0034020-1B, Sspon.02G0035310-1B, Sspon.02G0035310-1P, Sspon.02G0035310-2C, Sspon.02G0035310-3D, Sspon.02G0035430-1B, Sspon.02G0035740-2C, Sspon.02G0035930-1B, Sspon.02G0036080-1B, Sspon.02G0036080-2D, Sspon.02G0036760-1B, Sspon.02G0036760-1P, Sspon.02G0036760-2T, Sspon.02G0036760-3D, Sspon.02G0037120-2C, Sspon.02G0037250-1B, Sspon.02G0038070-1T, Sspon.02G0038730-1B, Sspon.02G0038730-2C, Sspon.02G0039260-1B, Sspon.02G0039260-2C, Sspon.02G0040260-1B, Sspon.02G0042310-1B, Sspon.02G0042310-3D, Sspon.02G0042480-1B, Sspon.02G0044120-1B, Sspon.02G0044220-2C, Sspon.02G0044660-1B, Sspon.02G0045350-1B, Sspon.02G0045350-1P, Sspon.02G0046300-1C, Sspon.02G0046300-1P, Sspon.02G0046300-2D, Sspon.02G0046580-1P, Sspon.02G0046580-2D, Sspon.02G0046660-1C, Sspon.02G0051650-1C, Sspon.02G0052170-1C, Sspon.02G0052240-1C, Sspon.02G0052240-2D, Sspon.02G0052350-2D, Sspon.02G0054670-1C, Sspon.02G0054830-1C, Sspon.02G0057810-1D, Sspon.02G0059140-1D, Sspon.02G0059850-1D, Sspon.03G0000790-2C, Sspon.03G0002270-1A, Sspon.03G0002590-1A, Sspon.03G0002980-1A, Sspon.03G0003610-1A, Sspon.03G0003950-2C, Sspon.03G0004210-2P, Sspon.03G0004210-3P, Sspon.03G0004210-4P, Sspon.03G0004230-1P, Sspon.03G0004230-2P, Sspon.03G0004230-3C, Sspon.03G0004230-4D, Sspon.03G0004260-1A, Sspon.03G0004260-1P, Sspon.03G0004260-2C, Sspon.03G0004290-1A, Sspon.03G0004810-1A, Sspon.03G0005360-1A, Sspon.03G0005360-2B, Sspon.03G0005540-3D, Sspon.03G0005610-1A, Sspon.03G0005610-2B, Sspon.03G0005610-3C, Sspon.03G0005810-1P, Sspon.03G0005810-2B, Sspon.03G0005810-4D, Sspon.03G0005950-1A, Sspon.03G0005950-2B, Sspon.03G0006020-1A, Sspon.03G0006020-2B, Sspon.03G0006020-3C, Sspon.03G0006280-3C, Sspon.03G0006330-1A, Sspon.03G0006400-1A, Sspon.03G0006400-3D, Sspon.03G0006410-1A, Sspon.03G0006410-1T, Sspon.03G0007060-1A, Sspon.03G0007060-1P, Sspon.03G0007060-2P, Sspon.03G0007120-1A, Sspon.03G0007120-2D, Sspon.03G0007120-2T, Sspon.03G0007550-1A, Sspon.03G0007550-1P, Sspon.03G0007550-2B, Sspon.03G0007550-3P, Sspon.03G0007680-2P, Sspon.03G0007680-3D, Sspon.03G0007700-1A, Sspon.03G0007770-1A, Sspon.03G0007770-2B, Sspon.03G0007770-3C, Sspon.03G0007770-4D, Sspon.03G0007850-2B, Sspon.03G0007980-3D, Sspon.03G0008130-1A, Sspon.03G0008130-1P, Sspon.03G0008130-3D, Sspon.03G0008370-1A, Sspon.03G0008370-4D, Sspon.03G0008380-1A, Sspon.03G0008380-2C, Sspon.03G0008460-1A, Sspon.03G0008570-1A, Sspon.03G0008570-1P, Sspon.03G0009080-1A, Sspon.03G0009080-3C, Sspon.03G0009940-1A, Sspon.03G0009940-1T, Sspon.03G0009940-3C, Sspon.03G0010130-1A, Sspon.03G0010130-4D, Sspon.03G0010210-2B, Sspon.03G0010320-1A, Sspon.03G0010360-1A, Sspon.03G0010360-2B, Sspon.03G0010360-3C, Sspon.03G0010620-1A, Sspon.03G0010620-3D, Sspon.03G0011140-2D, Sspon.03G0011760-1A, Sspon.03G0012440-1A, Sspon.03G0012440-2B, Sspon.03G0012720-1A, Sspon.03G0012720-2B, Sspon.03G0012720-3C, Sspon.03G0013200-1A, Sspon.03G0013200-2B, Sspon.03G0014960-1A, Sspon.03G0014960-2B, Sspon.03G0014960-3C, Sspon.03G0015030-2C, Sspon.03G0015410-1T, Sspon.03G0015410-2B, Sspon.03G0015410-3C, Sspon.03G0015850-1A, Sspon.03G0015850-1P, Sspon.03G0015850-2B, Sspon.03G0015850-2P, Sspon.03G0015850-3C, Sspon.03G0015850-3P, Sspon.03G0015850-4D, Sspon.03G0016630-1A, Sspon.03G0016690-2B, Sspon.03G0017200-2B, Sspon.03G0017480-1A, Sspon.03G0017480-2D, Sspon.03G0017910-1A, Sspon.03G0017910-1P, Sspon.03G0017910-2B, Sspon.03G0017910-3C, Sspon.03G0017910-4D, Sspon.03G0018170-1P, Sspon.03G0018170-1T, Sspon.03G0018170-2B, Sspon.03G0018170-3C, Sspon.03G0018170-3T, Sspon.03G0018310-2B, Sspon.03G0018310-3C, Sspon.03G0018310-3T, Sspon.03G0018420-2C, Sspon.03G0018420-3D, Sspon.03G0018620-4D, Sspon.03G0018740-2C, Sspon.03G0018970-3D, Sspon.03G0018990-1A, Sspon.03G0018990-2B, Sspon.03G0019460-1A, Sspon.03G0019460-2B, Sspon.03G0019460-3C, Sspon.03G0019730-2B, Sspon.03G0019730-4D, Sspon.03G0020340-2B, Sspon.03G0020460-1A, Sspon.03G0020460-2C, Sspon.03G0021150-1A, Sspon.03G0021150-1P, Sspon.03G0021150-2B, Sspon.03G0021150-3C, Sspon.03G0021150-4D, Sspon.03G0021200-1A, Sspon.03G0021200-2B, Sspon.03G0021200-3C, Sspon.03G0021230-1P, Sspon.03G0021230-3D, Sspon.03G0022300-1A, Sspon.03G0022760-1A, Sspon.03G0022760-2B, Sspon.03G0022760-2P, Sspon.03G0022760-3C, Sspon.03G0022900-3C, Sspon.03G0023000-2B, Sspon.03G0023000-3C, Sspon.03G0023320-1A, Sspon.03G0023320-3C, Sspon.03G0023320-4D, Sspon.03G0023530-1T, Sspon.03G0023530-4D, Sspon.03G0023610-1P, Sspon.03G0023610-3C, Sspon.03G0024250-1A, Sspon.03G0024250-1P, Sspon.03G0024250-3D, Sspon.03G0024460-1P, Sspon.03G0024460-3C, Sspon.03G0024460-4D, Sspon.03G0024500-1A, Sspon.03G0024500-2C, Sspon.03G0024680-1P, Sspon.03G0024680-1T, Sspon.03G0024680-2D, Sspon.03G0024820-2B, Sspon.03G0025100-1A, Sspon.03G0025100-2B, Sspon.03G0025440-1A, Sspon.03G0026720-2C, Sspon.03G0026720-3D, Sspon.03G0026940-1B, Sspon.03G0026940-3D, Sspon.03G0026980-2C, Sspon.03G0027670-1B, Sspon.03G0027670-2C, Sspon.03G0027750-3D, Sspon.03G0028140-1B, Sspon.03G0028140-1P, Sspon.03G0029410-1B, Sspon.03G0029410-2D, Sspon.03G0029850-2C, Sspon.03G0030270-2C, Sspon.03G0031040-1B, Sspon.03G0031380-1P, Sspon.03G0031380-2P, Sspon.03G0031980-1B, Sspon.03G0031980-2C, Sspon.03G0031980-3D, Sspon.03G0032130-2C, Sspon.03G0032140-1B, Sspon.03G0032140-2C, Sspon.03G0032420-1B, Sspon.03G0032420-2C, Sspon.03G0033870-1B, Sspon.03G0033870-1T, Sspon.03G0034150-1B, Sspon.03G0034150-2C, Sspon.03G0034520-3D, Sspon.03G0034540-2D, Sspon.03G0035230-2C, Sspon.03G0036240-1B, Sspon.03G0036240-3D, Sspon.03G0036440-1B, Sspon.03G0036440-2C, Sspon.03G0036440-3D, Sspon.03G0037260-1B, Sspon.03G0037730-1C, Sspon.03G0037960-2D, Sspon.03G0038490-1C, Sspon.03G0038490-1P, Sspon.03G0038630-1P, Sspon.03G0038630-2D, Sspon.03G0039130-1C, Sspon.03G0039740-1C, Sspon.03G0039740-2D, Sspon.03G0041150-1C, Sspon.03G0042680-1C, Sspon.03G0042680-2D, Sspon.03G0044130-1C, Sspon.03G0044130-2D, Sspon.03G0044460-1C, Sspon.03G0044460-2D, Sspon.04G0000030-2C, Sspon.04G0000100-2C, Sspon.04G0000100-3D, Sspon.04G0000570-1A, Sspon.04G0000570-3D, Sspon.04G0000870-1A, Sspon.04G0000870-2B, Sspon.04G0001230-1A, Sspon.04G0001230-2C, Sspon.04G0001230-3D, Sspon.04G0001470-2P, Sspon.04G0001470-3C, Sspon.04G0001770-1P, Sspon.04G0001770-3C, Sspon.04G0001910-1P, Sspon.04G0001910-3C, Sspon.04G0003030-1A, Sspon.04G0003030-4D, Sspon.04G0003400-2C, Sspon.04G0003530-1A, Sspon.04G0003530-2C, Sspon.04G0003530-2P, Sspon.04G0003530-3D, Sspon.04G0003570-1A, Sspon.04G0003570-3D, Sspon.04G0003600-1P, Sspon.04G0003600-2P, Sspon.04G0003970-1A, Sspon.04G0003970-1P, Sspon.04G0003970-2B, Sspon.04G0003970-3C, Sspon.04G0003970-4D, Sspon.04G0004330-2B, Sspon.04G0004620-3D, Sspon.04G0004810-1A, Sspon.04G0004810-2C, Sspon.04G0004910-1A, Sspon.04G0004910-2B, Sspon.04G0004910-3C, Sspon.04G0004910-4D, Sspon.04G0004930-3D, Sspon.04G0005370-1A, Sspon.04G0005370-2B, Sspon.04G0005430-1P, Sspon.04G0005430-2C, Sspon.04G0005430-3D, Sspon.04G0005550-1A, Sspon.04G0005910-2B, Sspon.04G0006010-2B, Sspon.04G0006010-3C, Sspon.04G0006010-4D, Sspon.04G0006070-1A, Sspon.04G0006070-1T, Sspon.04G0006070-2B, Sspon.04G0006070-4D, Sspon.04G0006070-4P, Sspon.04G0006950-3D, Sspon.04G0008040-10P, Sspon.04G0008040-11P, Sspon.04G0008040-1P, Sspon.04G0008040-1T, Sspon.04G0008040-4P, Sspon.04G0008040-5P, Sspon.04G0008040-6P, Sspon.04G0008040-8P, Sspon.04G0008060-1A, Sspon.04G0008060-2B, Sspon.04G0008380-1A, Sspon.04G0008450-2B, Sspon.04G0008450-3D, Sspon.04G0008470-3C, Sspon.04G0008470-4D, Sspon.04G0008600-3C, Sspon.04G0008730-1A, Sspon.04G0008860-1A, Sspon.04G0008860-3C, Sspon.04G0009150-1T, Sspon.04G0009150-2P, Sspon.04G0009150-3D, Sspon.04G0009150-5P, Sspon.04G0009150-7P, Sspon.04G0009150-8P, Sspon.04G0009150-9P, Sspon.04G0009600-2B, Sspon.04G0009600-3C, Sspon.04G0009760-2P, Sspon.04G0009760-3C, Sspon.04G0009760-3P, Sspon.04G0010000-1P, Sspon.04G0010000-2D, Sspon.04G0010130-2B, Sspon.04G0010130-4D, Sspon.04G0010200-2B, Sspon.04G0010200-3C, Sspon.04G0010630-1P, Sspon.04G0010630-3C, Sspon.04G0010630-3P, Sspon.04G0010630-4D, Sspon.04G0010820-2C, Sspon.04G0010820-3D, Sspon.04G0010850-1A, Sspon.04G0010850-2B, Sspon.04G0010850-3D, Sspon.04G0011100-3C, Sspon.04G0011130-1A, Sspon.04G0011130-2B, Sspon.04G0011130-3C, Sspon.04G0011740-1A, Sspon.04G0011960-2B, Sspon.04G0011960-3C, Sspon.04G0011960-4D, Sspon.04G0012290-1A, Sspon.04G0012290-1T, Sspon.04G0012290-4D, Sspon.04G0012300-1A, Sspon.04G0012510-2B, Sspon.04G0012680-1A, Sspon.04G0012680-2B, Sspon.04G0013020-1A, Sspon.04G0013020-2B, Sspon.04G0013020-3D, Sspon.04G0014260-1A, Sspon.04G0014320-1A, Sspon.04G0014320-4D, Sspon.04G0014500-1A, Sspon.04G0014500-2B, Sspon.04G0014500-3C, Sspon.04G0014810-1A, Sspon.04G0014810-3D, Sspon.04G0015140-1P, Sspon.04G0015140-2P, Sspon.04G0015140-3C, Sspon.04G0015140-3P, Sspon.04G0015140-4D, Sspon.04G0015140-4P, Sspon.04G0015430-2B, Sspon.04G0015540-3P, Sspon.04G0015990-1A, Sspon.04G0015990-2B, Sspon.04G0016410-1A, Sspon.04G0016410-2B, Sspon.04G0016660-1A, Sspon.04G0016660-1T, Sspon.04G0016660-2B, Sspon.04G0016660-3C, Sspon.04G0016750-4D, Sspon.04G0016820-1A, Sspon.04G0016890-1A, Sspon.04G0016890-3C, Sspon.04G0017070-1A, Sspon.04G0017070-2B, Sspon.04G0017070-3D, Sspon.04G0017250-3C, Sspon.04G0017250-4D, Sspon.04G0017280-3D, Sspon.04G0017290-1A, Sspon.04G0017290-2B, Sspon.04G0017290-3D, Sspon.04G0017360-1A, Sspon.04G0017360-4D, Sspon.04G0017410-2B, Sspon.04G0017550-4D, Sspon.04G0017580-1A, Sspon.04G0017580-2C, Sspon.04G0017640-1P, Sspon.04G0018200-2B, Sspon.04G0018360-1P, Sspon.04G0018500-1A, Sspon.04G0018500-2B, Sspon.04G0018500-2P, Sspon.04G0018500-3P, Sspon.04G0018500-4D, Sspon.04G0019110-2C, Sspon.04G0019140-2D, Sspon.04G0019150-1A, Sspon.04G0019150-2D, Sspon.04G0019180-1A, Sspon.04G0019180-1P, Sspon.04G0019180-2C, Sspon.04G0019550-2C, Sspon.04G0019550-2P, Sspon.04G0019550-3P, Sspon.04G0020400-2B, Sspon.04G0020400-3C, Sspon.04G0020400-4D, Sspon.04G0020600-1A, Sspon.04G0020600-2B, Sspon.04G0020600-3C, Sspon.04G0020860-1A, Sspon.04G0020860-2C, Sspon.04G0021790-1B, Sspon.04G0021790-1P, Sspon.04G0021790-2C, Sspon.04G0021790-3D, Sspon.04G0022130-1B, Sspon.04G0023080-1B, Sspon.04G0023080-2D, Sspon.04G0023250-1B, Sspon.04G0023250-2C, Sspon.04G0023370-2C, Sspon.04G0023800-2C, Sspon.04G0023960-1B, Sspon.04G0024990-1B, Sspon.04G0025250-2C, Sspon.04G0025250-3D, Sspon.04G0026120-2D, Sspon.04G0028640-1B, Sspon.04G0028640-2C, Sspon.04G0028640-3D, Sspon.04G0029000-1B, Sspon.04G0029000-2C, Sspon.04G0029000-3D, Sspon.04G0029230-2C, Sspon.04G0029440-1B, Sspon.04G0029550-3D, Sspon.04G0030640-1C, Sspon.04G0031280-1C, Sspon.04G0031360-2D, Sspon.04G0032740-1C, Sspon.04G0033300-1C, Sspon.04G0033580-1C, Sspon.04G0033580-2D, Sspon.04G0034970-1D, Sspon.04G0035160-1D, Sspon.04G0035570-1D, Sspon.04G0036270-1D, Sspon.05G0000150-2D, Sspon.05G0000470-1A, Sspon.05G0000470-2D, Sspon.05G0000480-1A, Sspon.05G0000590-2D, Sspon.05G0001320-1P, Sspon.05G0001320-1T, Sspon.05G0001730-1A, Sspon.05G0001730-2B, Sspon.05G0001730-3D, Sspon.05G0002100-1A, Sspon.05G0002100-2B, Sspon.05G0002100-3D, Sspon.05G0002120-3D, Sspon.05G0002190-1A, Sspon.05G0002420-1A, Sspon.05G0002480-1P, Sspon.05G0002480-2C, Sspon.05G0002990-1A, Sspon.05G0002990-2B, Sspon.05G0003010-1A, Sspon.05G0003010-3D, Sspon.05G0004600-2B, Sspon.05G0004840-1A, Sspon.05G0004840-2B, Sspon.05G0004840-3D, Sspon.05G0004850-1P, Sspon.05G0004850-1T, Sspon.05G0004850-2B, Sspon.05G0004850-3D, Sspon.05G0004910-1A, Sspon.05G0004910-1P, Sspon.05G0004910-3D, Sspon.05G0005010-1A, Sspon.05G0005010-2D, Sspon.05G0005120-1A, Sspon.05G0005120-1P, Sspon.05G0005120-2B, Sspon.05G0005120-3D, Sspon.05G0005600-1T, Sspon.05G0005600-2B, Sspon.05G0005600-3D, Sspon.05G0005820-2B, Sspon.05G0005820-3D, Sspon.05G0005860-1A, Sspon.05G0005860-3C, Sspon.05G0006140-1A, Sspon.05G0006140-1P, Sspon.05G0006140-2B, Sspon.05G0006140-3C, Sspon.05G0006150-1P, Sspon.05G0006150-2P, Sspon.05G0006310-4D, Sspon.05G0006490-2B, Sspon.05G0006490-4D, Sspon.05G0007010-1A, Sspon.05G0007010-2B, Sspon.05G0007010-4D, Sspon.05G0008810-1A, Sspon.05G0008810-2C, Sspon.05G0008810-3D, Sspon.05G0009580-1A, Sspon.05G0009580-4D, Sspon.05G0009730-1A, Sspon.05G0009730-3C, Sspon.05G0009730-4D, Sspon.05G0009740-1A, Sspon.05G0009740-2B, Sspon.05G0009740-3C, Sspon.05G0009740-4D, Sspon.05G0009790-1A, Sspon.05G0009790-2B, Sspon.05G0009790-3C, Sspon.05G0010210-1A, Sspon.05G0010210-3C, Sspon.05G0010210-4D, Sspon.05G0010240-1P, Sspon.05G0010460-1A, Sspon.05G0010510-1A, Sspon.05G0010510-2B, Sspon.05G0010510-3C, Sspon.05G0010510-4D, Sspon.05G0010840-2B, Sspon.05G0010840-3C, Sspon.05G0011260-1A, Sspon.05G0011260-3C, Sspon.05G0011990-1A, Sspon.05G0011990-3C, Sspon.05G0011990-4D, Sspon.05G0012010-2C, Sspon.05G0012090-2B, Sspon.05G0012360-1A, Sspon.05G0012480-3C, Sspon.05G0012480-4D, Sspon.05G0012790-3C, Sspon.05G0013040-1A, Sspon.05G0013040-2C, Sspon.05G0013140-1A, Sspon.05G0013470-1A, Sspon.05G0013810-2C, Sspon.05G0013810-3D, Sspon.05G0014490-3C, Sspon.05G0014600-1A, Sspon.05G0014600-1P, Sspon.05G0014600-4D, Sspon.05G0015030-1A, Sspon.05G0015030-2B, Sspon.05G0015030-3D, Sspon.05G0015190-4D, Sspon.05G0015200-1A, Sspon.05G0015340-1A, Sspon.05G0015340-2B, Sspon.05G0015340-3C, Sspon.05G0015340-4D, Sspon.05G0015670-1A, Sspon.05G0015670-1T, Sspon.05G0015830-1A, Sspon.05G0015830-2D, Sspon.05G0016220-1A, Sspon.05G0016840-2T, Sspon.05G0016980-2B, Sspon.05G0017600-3C, Sspon.05G0018550-1P, Sspon.05G0019410-1A, Sspon.05G0019410-3C, Sspon.05G0019410-4D, Sspon.05G0019420-1P, Sspon.05G0019440-1P, Sspon.05G0019440-2B, Sspon.05G0019790-2B, Sspon.05G0019790-3C, Sspon.05G0019790-4D, Sspon.05G0019920-1A, Sspon.05G0019930-1A, Sspon.05G0019950-1A, Sspon.05G0019950-2P, Sspon.05G0019950-3D, Sspon.05G0020010-1A, Sspon.05G0020170-1A, Sspon.05G0020170-2B, Sspon.05G0020310-1A, Sspon.05G0020310-3C, Sspon.05G0020530-1A, Sspon.05G0020530-1T, Sspon.05G0020610-1A, Sspon.05G0020610-3C, Sspon.05G0021060-1P, Sspon.05G0021060-4D, Sspon.05G0021610-1A, Sspon.05G0021610-2B, Sspon.05G0021610-3D, Sspon.05G0021990-1B, Sspon.05G0021990-2C, Sspon.05G0021990-3D, Sspon.05G0022410-2D, Sspon.05G0022480-1P, Sspon.05G0022480-2D, Sspon.05G0022540-1B, Sspon.05G0022540-1P, Sspon.05G0023170-2C, Sspon.05G0023240-1P, Sspon.05G0023240-2C, Sspon.05G0024570-1B, Sspon.05G0024570-2C, Sspon.05G0025550-1B, Sspon.05G0025550-1T, Sspon.05G0025550-2C, Sspon.05G0026710-1B, Sspon.05G0027570-1B, Sspon.05G0028010-2C, Sspon.05G0028010-3D, Sspon.05G0028050-1B, Sspon.05G0028050-2D, Sspon.05G0029360-1B, Sspon.05G0029850-2C, Sspon.05G0029850-3D, Sspon.05G0030060-1B, Sspon.05G0030120-1B, Sspon.05G0030840-1C, Sspon.05G0030840-2D, Sspon.05G0030860-1C, Sspon.05G0031500-2D, Sspon.05G0031760-2D, Sspon.05G0031860-1C, Sspon.05G0031860-1P, Sspon.05G0031860-2D, Sspon.05G0032060-2D, Sspon.05G0032080-1C, Sspon.05G0032580-1C, Sspon.05G0032580-2D, Sspon.05G0033180-1C, Sspon.05G0033360-1C, Sspon.05G0033360-2D, Sspon.05G0034560-1T, Sspon.05G0036910-1D, Sspon.05G0037750-1D, Sspon.05G0038050-1D, Sspon.05G0039820-1D, Sspon.06G0000330-1A, Sspon.06G0000330-2B, Sspon.06G0000380-1A, Sspon.06G0000380-2B, Sspon.06G0000380-3C, Sspon.06G0001420-1P, Sspon.06G0001420-2B, Sspon.06G0001420-2P, Sspon.06G0001650-1A, Sspon.06G0001650-2C, Sspon.06G0001670-1A, Sspon.06G0001670-3D, Sspon.06G0002830-2P, Sspon.06G0002830-3D, Sspon.06G0003330-1P, Sspon.06G0003330-2B, Sspon.06G0003330-4D, Sspon.06G0003940-2B, Sspon.06G0004080-1A, Sspon.06G0004180-1A, Sspon.06G0004180-2C, Sspon.06G0004190-1A, Sspon.06G0004280-1A, Sspon.06G0004460-1A, Sspon.06G0004460-4D, Sspon.06G0004890-1A, Sspon.06G0004890-3C, Sspon.06G0004920-1A, Sspon.06G0004940-1A, Sspon.06G0004940-1T, Sspon.06G0005600-1A, Sspon.06G0005600-4D, Sspon.06G0005620-1A, Sspon.06G0005660-4D, Sspon.06G0006090-1A, Sspon.06G0006090-4D, Sspon.06G0006130-1A, Sspon.06G0006130-1T, Sspon.06G0006130-2B, Sspon.06G0006290-2C, Sspon.06G0006290-3D, Sspon.06G0006960-1A, Sspon.06G0006990-1A, Sspon.06G0007590-1A, Sspon.06G0007590-2B, Sspon.06G0007590-2T, Sspon.06G0007590-3C, Sspon.06G0007590-4D, Sspon.06G0007610-1A, Sspon.06G0007620-1T, Sspon.06G0007620-2T, Sspon.06G0007620-3C, Sspon.06G0007740-1A, Sspon.06G0007740-2B, Sspon.06G0008210-3D, Sspon.06G0008230-1A, Sspon.06G0008230-1P, Sspon.06G0008230-2B, Sspon.06G0008380-1A, Sspon.06G0008380-2B, Sspon.06G0009260-2B, Sspon.06G0009260-4D, Sspon.06G0009770-4D, Sspon.06G0009780-1A, Sspon.06G0009790-1A, Sspon.06G0009970-1P, Sspon.06G0009970-2C, Sspon.06G0009970-3D, Sspon.06G0010290-2P, Sspon.06G0010290-3C, Sspon.06G0010290-3P, Sspon.06G0010720-2B, Sspon.06G0010720-3D, Sspon.06G0010940-1A, Sspon.06G0010940-2B, Sspon.06G0010980-2B, Sspon.06G0010980-3C, Sspon.06G0011670-1A, Sspon.06G0011670-2B, Sspon.06G0011870-3C, Sspon.06G0012000-1A, Sspon.06G0012000-3C, Sspon.06G0012300-3C, Sspon.06G0012470-1A, Sspon.06G0012470-2B, Sspon.06G0012620-1A, Sspon.06G0012620-3C, Sspon.06G0012620-4D, Sspon.06G0013230-1A, Sspon.06G0013840-1A, Sspon.06G0013840-2B, Sspon.06G0013840-3C, Sspon.06G0014540-1A, Sspon.06G0014540-3C, Sspon.06G0014830-1P, Sspon.06G0014830-1T, Sspon.06G0014830-2B, Sspon.06G0015140-1A, Sspon.06G0015220-1A, Sspon.06G0015220-1P, Sspon.06G0015220-2P, Sspon.06G0015220-3D, Sspon.06G0015220-3P, Sspon.06G0015220-4P, Sspon.06G0015230-1A, Sspon.06G0015350-1T, Sspon.06G0015380-1A, Sspon.06G0015380-2B, Sspon.06G0015380-3C, Sspon.06G0015790-2C, Sspon.06G0015820-1A, Sspon.06G0016140-2C, Sspon.06G0016830-1A, Sspon.06G0016830-1P, Sspon.06G0016830-2B, Sspon.06G0016830-3D